Organism: Vagococcus penaei. Proteins placed by automatic annotation (unreviewed entries).

Sub-pathway: L-valine from pyruvate
Step 4 of 4: branched-chain-amino-acid transaminase (EC 2.6.1.42). Genes: BW732_03840 (A0A1Q2D506)
  L-isoleucine + 2-oxoglutarate = (S)-3-methyl-2-oxopentanoate + L-glutamate [RHEA:24801]
  L-leucine + 2-oxoglutarate = 4-methyl-2-oxopentanoate + L-glutamate [RHEA:18321]
  L-valine + 2-oxoglutarate = 3-methyl-2-oxobutanoate + L-glutamate [RHEA:24813]

Pathway: L-valine biosynthesis (amino-acid biosynthesis) in Vagococcus penaei.
